# Protein translocation > mitochondrion > inner mitochondrion membrane TIM22 insertion system > component Tim9

Organism: Oryza alta
Source: MapMan bin assignment (PLAZA 5.0)

Genes assigned to this bin (4):
- GWHGAZTO015543
- GWHGAZTO032410
- GWHGAZTO067288
- GWHGAZTO081468

Identifier: 23.2.4.3
Parent bin: Protein translocation > mitochondrion > inner mitochondrion membrane TIM22 insertion system
